EMBL GEMs Nocardia brevicatena NBRC 12119, a genome-scale metabolic model of Nocardia brevicatena NBRC 12119: subsystems with one or two reactions
The model file names no subsystems; reactions are grouped by the subsystem or pathway that their identifiers have in BiGG, VMH, KEGG or MetaCyc, so a group may be only a fragment of its pathway.

Benzoate degradation
1. 3-oxoadipyl-CoA thiolase, EC 2.3.1.174
   Coenzyme A + 3-Oxoadipyl-CoA -> Acetyl-CoA + Succinyl-CoA  (cytosol)
   Genes: WP_040833125.1 or WP_040837924.1

Urea cycle and metabolism of amino groups
1. 4-Aminobutyraldehyde:NAD+ oxidoreductase, EC 1.2.1.3
   4-Aminobutanal + H2O + Nicotinamide adenine dinucleotide phosphate -> 4-Aminobutanoate + 2 H+ + Nicotinamide adenine dinucleotide phosphate - reduced  (cytosol)
   Genes: WP_040837900.1

Aminosugars metabolism
1. Phosphoacetylglucosamine mutase, EC 5.4.2.3
   N-Acetyl-D-glucosamine 6-phosphate <-> N-Acetyl-D-glucosamine 1-phosphate  (cytosol)
   Genes: WP_040837955.1

Purine synthesis
1. Adenosine kinase
   Adenosine + GTP -> AMP + GDP + H+  (cytosol)
   Genes: WP_040834445.1
2. Adenosine kinase
   Adenosine + DGTP -> AMP + DGDP + H+  (cytosol)
   Genes: WP_040834445.1

Transport of unknown mechanism
1. Acetamide transport, extracellular
   Acetamide [extracellular space] <-> Acetamide [cytosol]

Thiamine metabolism
1. 4 amino 5 hydroxymethyl 2 methylpyrimidine synthetase
   5-amino-1-(5-phospho-D-ribosyl)imidazole + 2 H+ -> 4-Amino-5-hydroxymethyl-2-methylpyrimidine + Glycolaldehyde + Phosphate  (cytosol)
   Genes: WP_040838696.1

IMP Biosynthesis
1. Phosphoribosylaminoimidazole carboxylase, EC 4.1.1.21
   5-amino-1-(5-phospho-D-ribosyl)imidazole + CO2 <-> 5-amino-1-(5-phospho-D-ribosyl)imidazole-4-carboxylate + H+  (cytosol)
   Genes: (WP_040833835.1 and WP_051161672.1) or (WP_040837530.1 and WP_051161672.1)

Glycerolipid metabolism
1. Alcohol dehydrogenase  glycerol  NADP, EC 1.1.1.72
   D-Glyceraldehyde + H+ + Nicotinamide adenine dinucleotide phosphate - reduced -> Glycerol + Nicotinamide adenine dinucleotide phosphate  (cytosol)
   Genes: WP_040834201.1 or WP_040835151.1 or WP_040838488.1
2. D-Glyceraldehyde dehydrogenase, EC 1.2.1.3
   D-Glyceraldehyde + H2O + Nicotinamide adenine dinucleotide -> (R)-Glycerate + 2 H+ + Nicotinamide adenine dinucleotide - reduced  (cytosol)
   Genes: WP_040837900.1 or WP_040842046.1

Ubiquinone Biosynthesis
1. S-adenosylmethione:2-demthylmenaquinone methyltransferase (menaquinone 8)
   2-Demethylmenaquinone 8 + S-Adenosyl-L-methionine + H+ -> S-Adenosyl-L-homocysteine + Menaquinol 8  (cytosol)
   Genes: WP_051163139.1

Glycine, serine and threonine metabolism
1. Betaine-aldehyde dehydrogenase, EC 1.2.1.8
   Betaine aldehyde + H2O + Nicotinamide adenine dinucleotide -> Glycine betaine + 2 H+ + Nicotinamide adenine dinucleotide - reduced  (cytosol)
   Genes: WP_040838241.1 or WP_040840209.1 or WP_051161913.1
2. Glycine-cleavage complex, EC 1.4.4.2
   Glycine + H+ + Lipoylprotein -> CO2 + S Aminomethyldihydrolipoylprotein  (cytosol)
   Genes: WP_086008970.1

Alternate Carbon and Nitrogen source, Amines and Polyamines Metabolism
1. Betaine-aldehyde dehydrogenase, EC 1.2.1.8
   Betaine aldehyde + H2O + Nicotinamide adenine dinucleotide phosphate -> Glycine betaine + 2 H+ + Nicotinamide adenine dinucleotide phosphate - reduced  (cytosol)
   Genes: WP_040838241.1 or WP_051161913.1
2. CHOLINE-SULFATASE-RXN, EC 3.1.6.6
   H2O + Choline sulfate -> Choline + H+ + Sulfate  (cytosol)
   Genes: WP_040837232.1

Starch and sucrose metabolism
1. Beta-glucosidase, EC 3.2.1.74
   H2O + Cellobiose -> 2 D-Glucose  (cytosol)
   Genes: WP_040840927.1
2. Alpha glucosidase, EC 3.2.1.20
   H2O + Maltose -> 2 D-Glucose  (cytosol)
   Genes: WP_051163086.1

Cellulose Metabolism
1. Celluase
   2 H2O + Cellulose (n=6 repeating units) -> 3 Cellobiose  (cytosol)

Transport, ABC system
1. Choline sulfate ABC transporter
   ATP [cytosol] + H2O [cytosol] + Choline sulfate [periplasm] -> ADP [cytosol] + H+ [cytosol] + Phosphate [cytosol] + Choline sulfate [cytosol]
   Genes: WP_040837698.1 and WP_040837709.1 and WP_083865105.1

Purine metabolism
1. Deoxyguanosine kinase, EC 2.7.1.113, 2.7.1.145, 2.7.1.74
   ATP + Deoxyguanosine -> ADP + DGMP + H+  (cytosol)
2. Nucleoside diphosphate kinase  ATPIDP, EC 2.7.4.6
   ATP + IDP -> ADP + ITP  (cytosol)
   Genes: WP_040834126.1

Folate biosynthesis
1. Dihydroneopterin aldolase
   Dihydroneopterin -> Glycolaldehyde + 2 Amino 4 hydroxy 6 hydroxymethyl 7 8 dihydropteridine  (cytosol)
2. PABB, EC 2.6.1.85
   Chorismate + Ammonium -> 4-amino-4-deoxychorismate + H2O  (cytosol)
   Genes: WP_083864746.1

UTP/CTP de novo Synthesis
1. DHORD3, EC 1.3.3.1
   (S)-Dihydroorotate + Menaquinone 6 <-> Orotate + Menaquinol 6  (cytosol)
   Genes: WP_040835688.1

Phenylacetyl-CoA pathway
1. 1,2-Dihydroxy-1,2-dihydrophenylacetyl-CoA Hydratase/Isomerase/Ketothiolase complex
   Coenzyme A + 2 H2O + 1,2-Dihydroxy-1,2-dihydrophenylacetyl-CoA -> (3S)-3-Hydroxyadipyl-CoA + Acetyl-CoA + H+ + H2  (cytosol)
   Genes: (WP_040833125.1 and WP_040842008.1 and WP_040842097.1) or (WP_040837924.1 and WP_040842008.1 and WP_040842097.1)

Riboflavin metabolism
1. GTP cyclohydrolase II
   GTP + 3 H2O -> Formate + 2 H+ + Diphosphate + 2 5 Diamino 6 hydroxy 4 5 phosphoribosylamino pyrimidine  (cytosol)
   Genes: WP_040836326.1 or WP_051162370.1 or WP_083865487.1
2. Diaminohydroxyphosphoribosylaminopyrimidine deaminase
   H+ + H2O + 2 5 Diamino 6 hydroxy 4 5 phosphoribosylamino pyrimidine -> 5-Amino-6-(5'-phosphoribosylamino)uracil + Ammonium  (cytosol)

Fatty acid synthesis
1. Fatty acid biosynthesis (n-C20:0)
   3 H+ + Malonyl-[acyl-carrier protein] + 2 Nicotinamide adenine dinucleotide phosphate - reduced + Octadecanoyl-ACP (n-C18:0ACP) -> Acyl carrier protein + CO2 + H2O + 2 Nicotinamide adenine dinucleotide phosphate + Eicosanoyl-ACP (n-C20:0)  (cytosol)

Methane metabolism
1. Formate dehydrogenase, EC 1.2.1.2
   Formate + Nicotinamide adenine dinucleotide -> CO2 + Nicotinamide adenine dinucleotide - reduced  (cytosol)
   Genes: WP_040834120.1 and WP_083864712.1

Wood Ljungadhl Pathway
1. Formate Dehydrogenase(Ferredoxin dependent)
   CO2 + H+ + Ferredoxin (reduced form 4:2) -> Formate + Ferredoxin (oxidized form 4:2)  (cytosol)
   Genes: WP_051162508.1

Photosynthesis
1. Ferredoxin---NADP+ reductase, EC 1.18.1.2
   H+ + Nicotinamide adenine dinucleotide phosphate + 2 Reduced ferredoxin <-> Nicotinamide adenine dinucleotide phosphate - reduced + 2 Oxidized ferredoxin  (cytosol)
2. Mehler reaction, EC 1.6.3.2
   H+ + Nicotinamide adenine dinucleotide phosphate - reduced + 0.5 O2 -> H2O + Nicotinamide adenine dinucleotide phosphate  (cytosol)
   Genes: WP_051162469.1

Respiratory chain
1. FRDO, EC 1.18.1.2
   Nicotinamide adenine dinucleotide phosphate + Reduced ferredoxin <-> H+ + Nicotinamide adenine dinucleotide phosphate - reduced + Oxidized ferredoxin  (cytosol)
   Genes: WP_040836440.1 and WP_083864956.1

One carbon pool by folate
1. Glycine cleavage complex, EC 2.1.2.10
   5,6,7,8-Tetrahydrofolate + S Aminomethyldihydrolipoylprotein -> 5,10-Methylenetetrahydrofolate + Ammonium + Dihydrolipolprotein  (cytosol)
   Genes: WP_040834433.1

Glucan Metabolism
1. Glucan hydrolysis by beta-1,4- and beta-1,3 glucosidase
   3 H2O + Beta-1,3/1,4-glucan (Barley, n=4, Glc beta1->3,4 Glc) -> 4 D-Glucose  (cytosol)
   Genes: WP_040840927.1
2. Glucan hydrolysis by beta-1,4- and beta-1,3 glucosidase
   5 H2O + Beta-1,3/1,4-glucan (Barley, n=6, Glc beta1->3,4 Glc) -> 6 D-Glucose  (cytosol)
   Genes: WP_040840927.1

Terpenoid backbone biosynthesis
1. Hydroxymethylglutaryl-CoA lyase, EC 4.1.3.4
   Hydroxymethylglutaryl CoA -> Acetoacetate + Acetyl-CoA  (cytosol)
   Genes: WP_040834982.1 or WP_083865365.1

Glycine, serine, alanine, and threonine metabolism
1. HSDx, EC 1.1.1.3
   L-Homoserine + Nicotinamide adenine dinucleotide <-> L-Aspartate 4-semialdehyde + H+ + Nicotinamide adenine dinucleotide - reduced  (cytosol)
   Genes: WP_051161683.1

Channel-type facilitator
1. Potassium transport out via proton antiport
   Potassium [cytosol] + H+ [extracellular space] -> H+ [cytosol] + Potassium [extracellular space]
   Genes: WP_040835054.1 or WP_040838662.1 or WP_040838663.1 or WP_040838665.1 or WP_040838668.1
2. Nitrite transport, extracellular
   Nitrite [cytosol] -> Nitrite [extracellular space]
   Genes: WP_083865068.1

Laminarine Metabolism
1. Laminaribiase
   H2O + Laminaribiose -> 2 D-Glucose  (cytosol)
   Genes: WP_040840927.1

Fructose and mannose metabolism
1. Mannose 1 phosphate guanylyltransferase, EC 2.7.7.13
   GTP + H+ + D-Mannose 1-phosphate -> GDP-D-mannose + Diphosphate  (cytosol)
   Genes: WP_040837541.1

Inositol phosphate metabolism
1. Myo Inositol 1 phosphate synthase, EC 5.5.1.4
   D-Glucose 6-phosphate -> 1D-myo-Inositol 1-phosphate  (cytosol)
   Genes: WP_051163256.1

1 2 Propanediol Catabolism
1. Methylmalonate-semialdehyde dehydrogenase (propanol), EC 1.2.1.87
   Coenzyme A + Nicotinamide adenine dinucleotide + Propanal <-> H+ + Nicotinamide adenine dinucleotide - reduced + Propanoyl-CoA  (cytosol)
   Genes: WP_040833798.1

Inositol Metabolism
1. Methylmalonate-semialdehyde dehydrogenase (malonic semialdehyde), EC 1.2.1.27
   Coenzyme A + Malonate semialdehyde + Nicotinamide adenine dinucleotide -> Acetyl-CoA + CO2 + Nicotinamide adenine dinucleotide - reduced  (cytosol)
   Genes: WP_040833798.1

Sugar Metabolism
1. MOTS
   Maltoheptaose -> Maltooligosyltrehalose  (cytosol)
   Genes: WP_051162036.1
2. MOTH
   H2O + Maltooligosyltrehalose -> Maltopentaose + Trehalose  (cytosol)

Nicotinate and nicotinamide metabolism
1. NAPRTase, EC 2.4.2.11
   H+ + Nicotinate + 5-Phospho-alpha-D-ribose 1-diphosphate -> Nicotinate D-ribonucleotide + Diphosphate  (cytosol)
   Genes: WP_040833873.1

Other
1. Ammomnium proton dissociation
   H+ + Ammonia <-> Ammonium  (cytosol)
   Genes: none (spontaneous)

Biomass and maintenance functions
1. Nucleoside-triphosphatase (ATP), EC 3.6.4.9
   ATP + H2O -> ADP + H+ + Phosphate  (cytosol)
   Genes: WP_040833097.1 or WP_040837477.1 or WP_040838660.1 or WP_040838800.1 or WP_040839071.1
2. ATP maintenance requirement, EC 3.6.1.15, 3.6.1.3, 3.6.1.5
   ATP + H2O -> ADP + H+ + Phosphate  (cytosol)
   Genes: none (spontaneous)

Nitrite metabolism
1. NTRARz
   Nitrate + Reduced thioredoxin -> H2O + Nitrite + Oxidized thioredoxin  (cytosol)
   Genes: WP_040838229.1

Glutathione metabolism
1. 5-Oxoproline amidohydrolase (ATP-hydrolysing) (ir), EC 3.5.2.9
   ATP + 2 H2O + 5-Oxoproline -> ADP + L-Glutamate + H+ + Phosphate  (cytosol)
   Genes: WP_040840507.1 or WP_051163310.1

Photorespiration/Glyoxylate Degredation
1. Oxalate decarboxylase, EC 4.1.1.2
   H+ + Oxalate -> CO2 + Formate  (cytosol)
   Genes: WP_040841843.1 or WP_083865339.1

Gluconeogenesis
1. Pyruvate dehydrogenase (lipoamide), EC 1.2.4.1
   H+ + Pyruvate + Lipoamide -> CO2 + S-Acetyldihydrolipoamide  (cytosol)
   Genes: WP_040838639.1 or (WP_040833791.1 and WP_040833844.1)
2. Pyruvate dehydrogenase (dihydrolipoamide) reversible, EC 2.3.1.12
   Coenzyme A + S-Acetyldihydrolipoamide <-> Acetyl-CoA + Dihydrolipoamide  (cytosol)

Respiration
1. Polyphosphate kinase
   ATP + Diphosphate -> ADP + Inorganic triphosphate  (cytosol)
   Genes: WP_040836877.1 or WP_040838603.1
2. Polyphosphate kinase
   ATP + Phosphate -> ADP + Diphosphate  (cytosol)
   Genes: WP_040838603.1

CoA Biosynthesis
1. 4'-Phosphopantothenate:L-cysteine ligase, EC 6.3.2.5
   D-4'-Phosphopantothenate + ATP + L-Cysteine -> N-((R)-4-Phosphopantothenoyl)-L-cysteine + AMP + H+ + Diphosphate  (cytosol)
   Genes: WP_051162565.1

Vitamin B6 metabolism
1. Pyridoxine oxidase, EC 1.4.3.5
   O2 + Pyridoxine -> Hydrogen peroxide + Pyridoxal  (cytosol)
   Genes: WP_040833301.1 or WP_083865159.1

Pyridoxine Metabolism
1. Pyridoxal oxidase, EC 1.4.3.5
   2 Hydrogen peroxide + Pyridoxamine -> 2 H2O + Ammonium + 0.5 O2 + Pyridoxal  (cytosol)
   Genes: WP_040833301.1

Nucleotides
1. Sulfate adenylyltransferase, EC 2.7.7.4
   ATP + H+ + Sulfate -> Adenosine 5'-phosphosulfate + Diphosphate  (cytosol)
   Genes: WP_040835098.1 and WP_040835100.1

Cofactor Metabolism
1. SHCHCS
   Isochorismate + Succinic semialdehyde -> 2-Succinyl-6-hydroxy-2,4-cyclohexadiene-1-carboxylate + Pyruvate  (cytosol)
   Genes: WP_083865152.1
2. SHCHF2
   Fe2+ + Sirohydrochlorin 2 -> 2 H+ + Siroheme  (cytosol)
   Genes: WP_051162670.1

Oxidoreduction of electron transfer metabolites
1. Succinyl-coA reductase (NADPH), EC 1.2.1.76
   H+ + Nicotinamide adenine dinucleotide phosphate - reduced + Succinyl-CoA <-> Coenzyme A + Nicotinamide adenine dinucleotide phosphate + Succinic semialdehyde  (cytosol)
   Genes: WP_040841690.1

Cofactor and Prosthetic Group Metabolism
1. Hydrogen peroxide reductase (thioredoxin), EC 1.11.1.16
   Hydrogen peroxide + Reduced thioredoxin -> 2 H2O + Oxidized thioredoxin  (cytosol)
   Genes: WP_040837557.1 or (WP_040833984.1 and WP_040834606.1) or (WP_040833984.1 and WP_040839059.1) or (WP_040833984.1 and WP_040839410.1)

Tryptophan metabolism
1. Tryptophan transaminase, EC 2.6.1.27
   2-Oxoglutarate + L-Tryptophan <-> L-Glutamate + Indolepyruvate  (cytosol)
   Genes: WP_040832773.1 or WP_040832921.1

Nucleotides and nucleic acids
1. Uricase, EC 1.7.3.3
   2 H2O + O2 + Urate -> Allantoin + CO2 + Hydrogen peroxide  (cytosol)

Xylan Metabolism
1. Exo-xylosidase
   2 H2O + Xylotriose <-> 3 D-Xylose  (cytosol)
   Genes: WP_040840927.1
2. Exo-xylosidase
   H2O + Xylobiose <-> 2 D-Xylose  (cytosol)
   Genes: WP_040840927.1